Signalling family: FSH signalling
Organism: Danio rerio
Source: CellChatDB

Ligand -> receptor pairs (+ joins subunits):
1. cga -> fshr (secreted signaling; KEGG: mmu04080)

Ligand-side genes: cga
Receptor genes: fshr